EMBL GEMs Halomonas ilicicola DSM 19980: Fatty acid activation
Organism: Halomonas ilicicola DSM 19980
5 reactions and 4 genes.
The model file names no subsystems; reactions are grouped by the subsystem or pathway that their identifiers have in BiGG, VMH, KEGG or MetaCyc, so a group may be only a fragment of its pathway.

- ATP + CoA + Hexadecanoate (n-C16:0) -> AMP + Palmitoyl-CoA (n-C16:0CoA) + Diphosphate in the cytosol. Fatty acid  CoA ligase  hexadecanoate (EC 6.2.1.3), encoded by WP_072818793.1 or WP_072822041.1 or WP_072822698.1 or WP_072825631.1.
- ATP + CoA + Hexadecenoate (n-C16:1) -> AMP + Hexadecenoyl-CoA (n-C16:1CoA) + Diphosphate in the cytosol. Fatty acid  CoA ligase  hexadecenoate, encoded by WP_072818793.1 or WP_072822041.1 or WP_072822698.1 or WP_072825631.1.
- ATP + CoA + Octadecanoate (n-C18:0) -> AMP + Diphosphate + Stearoyl-CoA (n-C18:0CoA) in the cytosol. Fatty acid  CoA ligase  octadecanoate (EC 6.2.1.3), encoded by WP_072822698.1.
- ATP + CoA + Octadecenoate (n-C18:1) -> AMP + Octadecenoyl-CoA (n-C18:1CoA) + Diphosphate in the cytosol. Fatty acid  CoA ligase  octadecenoate, encoded by WP_072818793.1 or WP_072822041.1 or WP_072822698.1 or WP_072825631.1.
- ATP + CoA + Octanoate (n-C8:0) -> AMP + Octanoyl-CoA (n-C8:0CoA) + Diphosphate in the cytosol. Fatty-acid--CoA ligase (octanoate) (EC 6.2.1.3), encoded by WP_072822698.1.

Genes: WP_072818793.1, WP_072822041.1, WP_072822698.1, WP_072825631.1